# Nucleocytoplasmic transport - Gloeophyllum trabeum
KEGG pathway gtr03013
Organism: Gloeophyllum trabeum (Eukaryotes > Fungi > Basidiomycetes > Agaricomycetes)
The steps and any description are KEGG's general ones. This genome's genes are matched to them by orthology.
Class: Genetic Information Processing > Translation

Genes
* GLOTRDRAFT_141097: hypothetical protein [K18723]
* GLOTRDRAFT_64427: DEAD-domain-containing protein [K18655; EC 5.6.2.7]
* GLOTRDRAFT_111576: WD40 repeat-like protein [K14298]
* GLOTRDRAFT_78118: WD40 repeat-like protein [K14298]
* GLOTRDRAFT_135098: hypothetical protein [K14297]
* GLOTRDRAFT_135945: hypothetical protein [K14297]
* GLOTRDRAFT_118130: RNI-like protein [K14319]
* GLOTRDRAFT_109986: ubiquitin-conjugating enzyme9 [K10577]
* GLOTRDRAFT_75564: hypothetical protein [K14304]
* GLOTRDRAFT_63792: WD40 repeat-like protein [K14004]
* GLOTRDRAFT_78934: hypothetical protein [K14301]
* GLOTRDRAFT_57100: hypothetical protein [K14300]
* GLOTRDRAFT_78762: WD40 repeat-like protein [K14299]
* GLOTRDRAFT_114053: hypothetical protein [K14306]
* GLOTRDRAFT_132009: hypothetical protein [K14307]
* GLOTRDRAFT_112606: hypothetical protein [K14308]
* GLOTRDRAFT_115998: hypothetical protein [K14310]
* GLOTRDRAFT_69872: hypothetical protein [K14311]
* GLOTRDRAFT_68361: nucleoporin [K14312]
* GLOTRDRAFT_69482: NIC-domain-containing protein [K14309]
* GLOTRDRAFT_120925: hypothetical protein [K14313]
* GLOTRDRAFT_141011: hypothetical protein [K14315]
* GLOTRDRAFT_102151: hypothetical protein [K18725]
* GLOTRDRAFT_68993: hypothetical protein [K20724]
* GLOTRDRAFT_66309: hypothetical protein [K09291]
* GLOTRDRAFT_120493: hypothetical protein [K18722]
* GLOTRDRAFT_68375: ARM repeat-containing protein [K15042]
* GLOTRDRAFT_116024: ARM repeat-containing protein [K14293]
* GLOTRDRAFT_76639: ARM repeat-containing protein [K18752]
* GLOTRDRAFT_113172: ARM repeat-containing protein [K15436]
* GLOTRDRAFT_60198: ARM repeat-containing protein [K20221]
* GLOTRDRAFT_76811: ARM repeat-containing protein [K20222]
* GLOTRDRAFT_77263: ARM repeat-containing protein [K20223]
* GLOTRDRAFT_67363: ARM repeat-containing protein [K20224]
* GLOTRDRAFT_136286: ARM repeat-containing protein [K25201]
* GLOTRDRAFT_76243: ARM repeat-containing protein [K25202]
* GLOTRDRAFT_116937: hypothetical protein [K13151]
* GLOTRDRAFT_72853: hypothetical protein [K14290]
* GLOTRDRAFT_50737: Cse1-domain-containing protein [K18423]
* GLOTRDRAFT_62579: ARM repeat-containing protein [K14288]
* GLOTRDRAFT_137061: GTP-binding nuclear protein spi1 [K07936]
* GLOTRDRAFT_109132: translation elongation factor 1a [K03231]
* GLOTRDRAFT_71322: hypothetical protein [K12882]
* GLOTRDRAFT_104101: hypothetical protein [K12883]
* GLOTRDRAFT_140706: NMD3-domain-containing protein [K07562]
* GLOTRDRAFT_60168: RNA-binding domain-containing protein [K12876]
* GLOTRDRAFT_45548: Mago nashi protein [K12877]
* GLOTRDRAFT_54808: DEAD-domain-containing protein [K13025; EC 5.6.2.7]
* GLOTRDRAFT_135912: hypothetical protein [K14324]
* GLOTRDRAFT_33824: hypothetical protein [K14325]
* GLOTRDRAFT_107741: hypothetical protein [K12881]
* GLOTRDRAFT_111092: hypothetical protein [K12881]
* GLOTRDRAFT_112251: RNA-binding domain-containing protein [K12881]
* GLOTRDRAFT_117602: hypothetical protein [K12881]
* GLOTRDRAFT_115469: ARM repeat-containing protein [K14327]
* GLOTRDRAFT_123003: hypothetical protein [K14328]
* GLOTRDRAFT_62488: NTF2-like protein [K14284]
* GLOTRDRAFT_124001: NTF2-like protein [K14285]
* GLOTRDRAFT_109324: P-loop containing nucleoside triphosphate hydrolase protein [K12812; EC 5.6.2.7]
* GLOTRDRAFT_132399: PWI domain-containing protein [K13171]
* GLOTRDRAFT_125577: hypothetical protein [K14294]
* GLOTRDRAFT_118437: hypothetical protein [K12878]
* GLOTRDRAFT_136479: hypothetical protein [K12879]
* GLOTRDRAFT_109561: WD40 repeat-like protein [K12880]
